Tetrahydrofolylpolyglutamate biosynthesis in Furculomyces boomerangus

Class: Cofactor biosynthesis. Proteins placed by automatic annotation (unreviewed entries).

Member: tetrahydrofolate synthase (EC 6.3.2.17). Genes: BB559_006529 (A0A2T9Y249), BB559_000598 (A0A2T9Z4P1)
  (6S)-5,6,7,8-tetrahydrofolyl-(gamma-L-Glu)(n) + L-glutamate + ATP = (6S)-5,6,7,8-tetrahydrofolyl-(gamma-L-Glu)(n+1) + ADP + phosphate + H(+) [RHEA:10580]
Other members. Genes: BB559_002044 (A0A2T9YYQ4)
